Fatty acid beta-oxidation in Darwinula stevensoni

Class: Lipid metabolism. Proteins placed by automatic annotation (unreviewed entries).

Member: carnitine O-palmitoyltransferase (EC 2.3.1.21). Genes: DSTB1V02_LOCUS10921 (A0A7R9ABK5)
  (R)-carnitine + hexadecanoyl-CoA = O-hexadecanoyl-(R)-carnitine + CoA [RHEA:12661]
Member: enoyl-CoA hydratase (EC 4.2.1.17); 3-hydroxyacyl-CoA dehydrogenase (EC 1.1.1.35); long-chain-3-hydroxyacyl-CoA dehydrogenase (EC 1.1.1.211). Genes: DSTB1V02_LOCUS8876 (A0A7R8XKZ4)
  a (3S)-3-hydroxyacyl-CoA = a (2E)-enoyl-CoA + H2O [RHEA:16105]
  a (3S)-3-hydroxyacyl-CoA + NAD(+) = a 3-oxoacyl-CoA + NADH + H(+) [RHEA:22432]
  a 4-saturated-(3S)-3-hydroxyacyl-CoA = a (3E)-enoyl-CoA + H2O [RHEA:20724]
  (3S)-hydroxyhexadecanoyl-CoA + NAD(+) = 3-oxohexadecanoyl-CoA + NADH + H(+) [RHEA:31159]
  (3S)-hydroxydecanoyl-CoA + NAD(+) = 3-oxodecanoyl-CoA + NADH + H(+) [RHEA:31187]
  (3S)-hydroxyoctanoyl-CoA + NAD(+) = 3-oxooctanoyl-CoA + NADH + H(+) [RHEA:31195]
  (3S)-hydroxyhexadecanoyl-CoA = (2E)-hexadecenoyl-CoA + H2O [RHEA:31163]
  (3S)-3-hydroxydodecanoyl-CoA = (2E)-dodecenoyl-CoA + H2O [RHEA:31075]
  (3S)-hydroxyoctanoyl-CoA = (2E)-octenoyl-CoA + H2O [RHEA:31199]
  (3S)-hydroxytetradecanoyl-CoA + NAD(+) = 3-oxotetradecanoyl-CoA + NADH + H(+) [RHEA:31167]
  (3S)-3-hydroxydodecanoyl-CoA + NAD(+) = 3-oxododecanoyl-CoA + NADH + H(+) [RHEA:31179]
  1'-[1,2-di-(9Z,12Z-octadecadienoyl)-sn-glycero-3-phospho]-3'-[1-(9Z,12Z-octadecadienoyl)-sn-glycero-3-phospho]-glycerol + hexadecanoyl-CoA = 1'-[1,2-di-(9Z,12Z-octadecadienoyl)-sn-glycero-3-phospho]-3'-[1-(9Z,12Z-octadecadienoyl)-2-hexadecanoyl-sn-glycero-3-phospho]-glycerol + CoA [RHEA:43680]
  a long-chain (3S)-3-hydroxy fatty acyl-CoA + NAD(+) = a long-chain 3-oxo-fatty acyl-CoA + NADH + H(+) [RHEA:52656]
  1'-[1,2-di-(9Z,12Z-octadecadienoyl)-sn-glycero-3-phospho]-3'-[1-(9Z,12Z-octadecadienoyl)-sn-glycero-3-phospho]-glycerol + (9Z)-octadecenoyl-CoA = 1'-[1,2-di-(9Z,12Z-octadecadienoyl)-sn-glycero-3-phospho]-3'-[1-(9Z,12Z-octadecadienoyl)-2-(9Z-octadecenoyl)-sn-glycero-3-phospho]-glycerol + CoA [RHEA:43676]
  1'-[1,2-di-(9Z,12Z-octadecadienoyl)-sn-glycero-3-phospho]-3'-[1-(9Z,12Z-octadecadienoyl)-sn-glycero-3-phospho]-glycerol + (9Z,12Z)-octadecadienoyl-CoA = 1',3'-bis-[1,2-di-(9Z,12Z-octadecadienoyl)-sn-glycero-3-phospho]-glycerol + CoA [RHEA:43672]
Member. Genes: DSTB1V02_LOCUS7931 (A0A7R8XL91)
  4,8-dimethylnonanoyl-CoA + (R)-carnitine = O-4,8-dimethylnonanoyl-(R)-carnitine + CoA [RHEA:44860]
Member. Genes: DSTB1V02_LOCUS11468 (A0A7R9ACT1)
  (3E,5Z,8Z,11Z,14Z)-eicosapentaenoyl-CoA = (2E,4E,8Z,11Z,14Z)-eicosapentaenoyl-CoA [RHEA:45224]
  (3E,5Z)-octadienoyl-CoA = (2E,4E)-octadienoyl-CoA [RHEA:45244]
Other members. Genes: DSTB1V02_LOCUS9685 (A0A7R9A9D8), DSTB1V02_LOCUS14887 (A0A7R9AJE4)
